# RNA processing > RNA modification > histidine-tRNA maturation > histidine-tRNA guanylyltransferase (ICA)

Organism: Anthoceros agrestis
Source: MapMan bin assignment (PLAZA 5.0)

Genes assigned to this bin (2):
- AagrBONN_evm.TU.Sc2ySwM_344.3315
- AagrBONN_evm.TU.Sc2ySwM_117.2004

Identifier: 16.5.10.1
Parent bin: RNA processing > RNA modification > histidine-tRNA maturation
